XMP biosynthesis via de novo pathway in Urechidicola croceus

Class: Purine metabolism. Proteins placed by automatic annotation (unreviewed entries).

Sub-pathway: XMP from IMP
Step 1 of 1: IMP dehydrogenase (EC 1.1.1.205). Genes: guaB (LPB138_02695, A0A1D8P4Z8)
  IMP + NAD(+) + H2O = XMP + NADH + H(+) [RHEA:11708]
